Molybdopterin biosynthesis in Aestuariibaculum sediminum

Class: Cofactor biosynthesis. Proteins placed by automatic annotation (unreviewed entries).

Member: molybdopterin molybdotransferase (EC 2.10.1.1). Genes: ICJ83_11430 (A0A8J6QB88)
  adenylyl-molybdopterin + molybdate = Mo-molybdopterin + AMP + H(+) [RHEA:35047]
Member: GTP 3',8-cyclase (EC 4.1.99.22). Genes: moaA (ICJ83_11395, A0A8J6UDB1)
  GTP + AH2 + S-adenosyl-L-methionine = (8S)-3',8-cyclo-7,8-dihydroguanosine 5'-triphosphate + 5'-deoxyadenosine + L-methionine + A + H(+) [RHEA:49576]
Other members. Genes: ICJ83_11400 (A0A8J6U828)
